A KEGG organism pathway
Organism: Streptomyces harbinensis (Prokaryotes > Bacteria > Actinomycetota > Streptomyces)
Genes are placed on KEGG's reference pathway by orthology. The organism may not use every step.
Only part of this genome's gene assignments is listed here.

## Reactions
- di-trans,poly-cis-Undecaprenyl diphosphate => di-trans,poly-cis-Undecaprenyl phosphate. di-trans,poly-cis-Undecaprenyl diphosphate + H2O <=> di-trans,poly-cis-Undecaprenyl phosphate + Orthophosphate (R05627, EC 3.6.1.27). Catalysed by undecaprenyl-diphosphatase: HUT13_15805.
- UDP-N-acetyl-D-glucosamine + di-trans,poly-cis-Undecaprenyl phosphate => N-Acetyl-alpha-D-glucosaminyl-diphospho-ditrans,octacis-undecaprenol. UDP-N-acetyl-D-glucosamine + di-trans,poly-cis-Undecaprenyl phosphate <=> N-Acetyl-alpha-D-glucosaminyl-diphospho-ditrans,octacis-undecaprenol + UMP (R12859, EC 2.7.8.33). Catalysed by UDP-GlcNAc:undecaprenyl-phosphate/decaprenyl-phosphate GlcNAc-1-phosphate transferase: HUT13_20530.
- CDP-glycerol + 4-O-[(2R)-1-Glycerophospho]-N-acetyl-beta-D-mannosaminyl-(1->4)-N-acetyl-alpha-D-glucosaminyl-diphospho-ditrans,octacis-undecaprenol => PolyGroP-WTA. n CDP-glycerol + 4-O-[(2R)-1-Glycerophospho]-N-acetyl-beta-D-mannosaminyl-(1->4)-N-acetyl-alpha-D-glucosaminyl-diphospho-ditrans,octacis-undecaprenol <=> n CMP + PolyGroP-WTA (R12861, EC 2.7.8.12). Catalysed by CDP-glycerol glycerophosphotransferase: HUT13_11300.

This pathway is Teichoic acid biosynthesis - Streptomyces harbinensis.
KEGG pathway shar00552
Class: Metabolism > Glycan biosynthesis and metabolism
